Histidine biosynthesis in Candidatus Peregrinibacteria bacterium

Genome GCA_016699145.1 (Other_Bacteria); 2 of 11 orthologous groups present.

- PrsA, Phosphoribosylpyrophosphate synthetase (COG0462; EC 2.7.6.1): IPG41_03610 (QQR55613.1, 313 aa)
- HisA, Phosphoribosylformimino-5-aminoimidazole carboxamide ribonucleotide (ProFAR) isomerase (COG0106; EC 5.3.1.16): IPG41_06775 (QQR54853.1, 220 aa)
Not found in this genome: HisG (COG0040), HisI2 (COG0140), HisI1 (COG0139), HisF (COG0107), HisH (COG0118), HisB2 (COG0131), HisB1/GmhB (COG0241), HIS2 (COG1387), HisD (COG0141)
